# Cell cycle organisation > cytokinesis > cell-plate formation > phragmoplastin (DRP1)

Organism: Lolium perenne
Source: MapMan bin assignment (PLAZA 5.0)

Genes assigned to this bin (3):
- V3.Lp_chr4_0G6902
- V3.Lp_chr1_0G11396
- V3.Lp_chr2_0G30

Identifier: 13.4.2.6
Parent bin: Cell cycle organisation > cytokinesis > cell-plate formation
